Organism: Pontibacter mucosus. Proteins placed by automatic annotation (unreviewed entries).

Sub-pathway: L-tryptophan from chorismate
Step 2 of 5: anthranilate phosphoribosyltransferase (EC 2.4.2.18). Genes: trpD (C8N40_103152, A0A2T5YL72)
  N-(5-phospho-beta-D-ribosyl)anthranilate + diphosphate = 5-phospho-alpha-D-ribose 1-diphosphate + anthranilate [RHEA:11768]
Step 3 of 5: phosphoribosylanthranilate isomerase (EC 5.3.1.24). Genes: C8N40_103135 (A0A2T5YL70), trpF (C8N40_103154, A0A2T5YLB1)
  N-(5-phospho-beta-D-ribosyl)anthranilate = 1-(2-carboxyphenylamino)-1-deoxy-D-ribulose 5-phosphate [RHEA:21540]
Step 4 of 5: indole-3-glycerol-phosphate synthase (EC 4.1.1.48). Genes: C8N40_103153 (A0A2T5YLB2)
  1-(2-carboxyphenylamino)-1-deoxy-D-ribulose 5-phosphate + H(+) = (1S,2R)-1-C-(indol-3-yl)glycerol 3-phosphate + CO2 + H2O [RHEA:23476]
Step 5 of 5: tryptophan synthase (EC 4.2.1.20). Genes: trpB (C8N40_103155, A0A2T5YL87), trpA (C8N40_103156, A0A2T5YLA6)
  (1S,2R)-1-C-(indol-3-yl)glycerol 3-phosphate + L-serine = D-glyceraldehyde 3-phosphate + L-tryptophan + H2O [RHEA:10532]

Pathway: L-tryptophan biosynthesis (amino-acid biosynthesis) in Pontibacter mucosus.
